Organism: Cenchrus purpureus
Source: MapMan bin assignment (PLAZA 5.0)

Genes assigned to this bin (2):
- GWHGAORA049198
- GWHGAORA006549

MapMan bin: Multi-process regulation > circadian clock system > circadian clock regulator (TIC)
Identifier: 27.1.7
Parent bin: Multi-process regulation > circadian clock system
